A KEGG organism pathway
Organism: Mycobacterium heckeshornense (Prokaryotes > Bacteria > Actinomycetota > Mycobacterium)
Projected from a reference pathway through KEGG orthologs, so not all of it need apply to this organism.

Interactions and regulation (reference wiring, genes placed by orthology):
- Key: -> activation, -| inhibition, => induced expression, =| repressed expression, --- binding, -+- dissociation, ..> indirect effect, -/- lost interaction, ... state change.
- JMUB5695_01708 [MMAB] -> Cob(II)alamin (binding/association)
- Cobamide coenzyme -> mutB/mutA
- Cobamide coenzyme --- JMUB5695_00946 [MMAA]/JMUB5695_02769 [MMAA]
- JMUB5695_00946 [MMAA]/JMUB5695_02769 [MMAA] --- mutB/mutA

Genes:
- JMUB5695_01708: cob(I)yrinic acid a,c-diamide adenosyltransferase [K00798; EC 2.5.1.17]
- JMUB5695_00946: LAO/AO transport system ATPase [K07588; EC 3.6.5.-]
- JMUB5695_02769: putative GTPase [K07588; EC 3.6.5.-]
- mutB (JMUB5695_02770): putative methylmalonyl-CoA mutase large subunit [K01847; EC 5.4.99.2]
- mutA (JMUB5695_02771): putative methylmalonyl-CoA mutase small subunit [K01847; EC 5.4.99.2]
- metH (JMUB5695_02238): methionine synthase [K00548; EC 2.1.1.13]

This pathway is Cobalamin transport and metabolism - Mycobacterium heckeshornense.
KEGG pathway mhek04980
Class: Organismal Systems > Digestive system
